Inorganic Ion Transport and Metabolism in Cytophaga hutchinsonii ATCC 33406
Subsystem of EMBL GEMs Cytophaga hutchinsonii ATCC 33406, a genome-scale metabolic model of Cytophaga hutchinsonii ATCC 33406. It holds 21 reactions and 16 genes.
The model file names no subsystems; reactions are grouped by the subsystem or pathway that their identifiers have in BiGG, VMH, KEGG or MetaCyc, so a group may be only a fragment of its pathway.

- Arsenate + 2 Reduced glutathione → Arsenite + Oxidized glutathione + H2O in the cytosol. Arsenate reductase (EC 1.20.4.1), encoded by WP_011584973.1.
- H+ [cytosol] + 2 Chloride [periplasm] → 2 Chloride [cytosol] + H+ [periplasm]. Chloride transport out via proton antiport (2:1) (periplasm), encoded by WP_011586465.1.
- Co2+ [cytosol] + H+ [periplasm] → H+ [cytosol] + Co2+ [periplasm]. Cobalt (Co+2) transport out via proton antiport (periplasm), encoded by WP_011585155.1.
- Cu2+ [periplasm] → Cu2+ [cytosol]. Copper transport in via permease (no H+), no gene assigned.
- ATP [cytosol] + H2O [cytosol] + Fe2+ [periplasm] → ADP [cytosol] + Fe2+ [cytosol] + H+ [cytosol] + Phosphate [cytosol]. Iron (II) transport via ABC system (periplasm), encoded by WP_011586423.1.
- ATP [cytosol] + H2O [cytosol] + Fe-enterobactin [periplasm] → ADP [cytosol] + Fe-enterobactin [cytosol] + H+ [cytosol] + Phosphate [cytosol]. Fe-enterobactin transport via ABC system (periplasm) (EC 3.6.3.34), no gene assigned.
- FADH2 + 2 Fe-enterobactin → 2 Enterochelin + FAD + 2 Fe2+ + 2 H+ in the cytosol. Fe-enterobactin reduction (Fe(III)-unloading), no gene assigned.
- Enterochelin [periplasm] + H+ [periplasm] → H+ [cytosol] + Enterochelin [extracellular space]. Enterochelin transport (secretion periplasm), encoded by WP_011586165.1.
- ATP [cytosol] + H2O [cytosol] + Magnesium [periplasm] → ADP [cytosol] + H+ [cytosol] + Magnesium [cytosol] + Phosphate [cytosol]. Magnesium (Mg+2) ABC transporter (ubtake, periplasm) (EC 3.6.3.2), encoded by WP_011584801.1 or WP_011586952.1.
- Mn2+ [cytosol] + H+ [periplasm] → H+ [cytosol] + Mn2+ [periplasm]. Manganese (Mn+2) transport out via proton antiport (periplasm), encoded by WP_011585155.1.
- Sodium [cytosol] + 2 H+ [periplasm] → 2 H+ [cytosol] + Sodium [periplasm]. Sodium proton antiporter (H:NA is 2) (periplasm), encoded by WP_011585259.1.
- Sodium [cytosol] + H+ [periplasm] → H+ [cytosol] + Sodium [periplasm]. Sodium transport out via proton antiport (cytoplasm to periplasm), encoded by WP_011585167.1 or WP_011585539.1 or WP_011586860.1.
- Ammonium [periplasm] ⇌ Ammonium [cytosol]. Ammonia reversible transport (periplasm), encoded by WP_085961698.1 (can also be spontaneous).
- Nickel [cytosol] + H+ [periplasm] → H+ [cytosol] + Nickel [periplasm]. Nickle (Ni+2) transport out via proton antiport (periplasm), encoded by WP_011585155.1.
- H+ [periplasm] + Sulfate [periplasm] → H+ [cytosol] + Sulfate [cytosol]. Sulfate transport in via proton symport (periplasm to cytoplasm), no gene assigned.
- ATP [cytosol] + H2O [cytosol] + Zinc [cytosol] → ADP [cytosol] + H+ [cytosol] + Phosphate [cytosol] + Zinc [periplasm]. Zinc (Zn+2) ABC transporter, efflux (periplasm) (EC 3.6.3.5), encoded by WP_011584896.1.
- Zinc [cytosol] + H+ [periplasm] → H+ [cytosol] + Zinc [periplasm]. Zinc (Zn+2) transport out via proton antiport (periplasm), encoded by WP_011585155.1.
- Cadmium [cytosol] + H+ [periplasm] → H+ [cytosol] + Cadmium [periplasm]. Cadmium (Cd+2) transport out via proton antiport (periplasm), encoded by WP_011585155.1.
- Cadmium [periplasm] → Cadmium [cytosol]. Cadmium (+2) transport in via permease (no H+), no gene assigned.
- H+ [periplasm] + Potassium [periplasm] → H+ [cytosol] + Potassium [cytosol]. Potassium transport in via proton symport (periplasm), encoded by WP_011586769.1.
- Potassium [cytosol] + H+ [periplasm] → H+ [cytosol] + Potassium [periplasm]. Potassium transport out via proton antiport (periplasm), encoded by WP_011584223.1 or WP_011585539.1 or WP_011586418.1.

Genes: WP_011584973.1, WP_011585155.1, WP_011586465.1, WP_011586423.1, WP_011586165.1, WP_011586769.1, WP_011584223.1, WP_011585539.1, WP_011586418.1, WP_011584801.1, WP_011586952.1, WP_011585259.1, WP_011585167.1, WP_011586860.1, WP_085961698.1, WP_011584896.1